Histidine metabolism in unclassified Anaerotruncus (metagenomic species pangenome msp_0962)
Subsystem of Gut microbiome atlas model msp_0962, a genome-scale metabolic model of unclassified Anaerotruncus (metagenomic species pangenome msp_0962). It holds 9 reactions.
The model file names no subsystems; reactions are grouped by the subsystem or pathway that their identifiers have in BiGG, VMH, KEGG or MetaCyc, so a group may be only a fragment of its pathway.

- ATP + PRPP => PPi + Phosphoribosyl-ATP in the cytosol. 1-(5-Phospho-D-ribosyl)-ATP:pyrophosphate phosphoribosyl-transferase (EC 2.4.2.17), no gene assigned.
- H2O + Phosphoribosyl-ATP => PPi + Phosphoribosyl-AMP in the cytosol. Phosphoribosyl-ATP pyrophosphohydrolase (EC 3.6.1.31), no gene assigned.
- H2O + Phosphoribosyl-AMP <=> phosphoribosylformiminoaicar-phosphate in the cytosol. 1-(5-phospho-D-ribosyl)-AMP 1,6-hydrolase (EC 3.5.4.19), no gene assigned.
- phosphoribosylformiminoaicar-phosphate <=> phosphoribulosylformimino-AICAR-phosphate in the cytosol. N-(5'-Phospho-D-ribosylformimino)-5-amino-1- (EC 5.3.1.16), no gene assigned.
- L-Glutamine + phosphoribulosylformimino-AICAR-phosphate => L-Glutamate + H+ + D-erythro-imidazol-glycerol-phosphate + AICAR in the cytosol. Imidazole-glycerol-3-phosphate synthase (EC 2.4.2.-, 4.1.3.-, 4.3.2.10), no gene assigned.
- 2-Oxoglutarate + L-histidinol-phosphate <=> L-Glutamate + imidazole acetol-phosphate in the cytosol. 5-Amino-2-oxopentanoate:2-oxoglutarate aminotransferase (EC 2.6.1.9), no gene assigned.
- D-erythro-imidazol-glycerol-phosphate => H2O + imidazole acetol-phosphate in the cytosol. D-erythro-1-(Imidazol-4-yl)glycerol 3-phosphate hydro-lyase (EC 4.2.1.19), no gene assigned.
- H2O + 4-Imidazolone-5-propanoate => N-Formimino-L-glutamate in the cytosol. 4-imidazolone-5-propanoate amidohydrolase (EC 3.5.2.7), no gene assigned.
- H2O + L-histidinol-phosphate => Phosphate + H+ + L-Histidinol in the cytosol. L-Histidinol-phosphate phosphohydrolase (EC 3.1.3.15), no gene assigned.